Glycerophospholipid metabolism in Alteromonas lipolytica JW12 (part 1 of 2)
Subsystem of EMBL GEMs Alteromonas lipolytica JW12, a genome-scale metabolic model of Alteromonas lipolytica JW12. It holds 191 reactions and 21 genes.
The model file names no subsystems; reactions are grouped by the subsystem or pathway that their identifiers have in BiGG, VMH, KEGG or MetaCyc, so a group may be only a fragment of its pathway.

1. Acyl-(acyl carrier protein):phosphate acyltransferase (C12:0)
   Dodecanoyl-ACP (n-C12:0ACP) + H+ + Phosphate → Acyl carrier protein + Dodecanoly-phosphate (n-C12:0)  (cytosol)
   Genes: WP_018981476.1 and WP_070175048.1

2. Acyl-phosphate:glycerol-3-phosphate acyltransferase (C12:0)
   Dodecanoly-phosphate (n-C12:0) + Glycerol 3-phosphate → 1-dodecanoyl-sn-glycerol 3-phosphate + H+ + Phosphate  (cytosol)
   Genes: WP_083271697.1

3. 1-tetradecanoyl-sn-glycerol 3-phosphate O-acyltransferase (n-C12:0), EC 2.3.1.51
   1-dodecanoyl-sn-glycerol 3-phosphate + Dodecanoyl-ACP (n-C12:0ACP) → Acyl carrier protein + 1,2-didodecanoyl-sn-glycerol 3-phosphate  (cytosol)
   Genes: WP_070178286.1

4. CDP-diacylglycerol synthetase (n-C12:0), EC 2.7.7.41
   CTP + H+ + 1,2-didodecanoyl-sn-glycerol 3-phosphate → CDP-1,2-didodecanoylglycerol + Diphosphate  (cytosol)
   Genes: WP_070177163.1

5. Phosphatidylglycerol synthase (n-C12:0), EC 2.7.8.5
   CDP-1,2-didodecanoylglycerol + Glycerol 3-phosphate → CMP + H+ + Phosphatidylglycerophosphate (didodecanoyl, n-C12:0)  (cytosol)
   Genes: WP_070176159.1

6. Phosphatidylglycerol phosphate phosphatase (n-C14:0), EC 3.1.3.27
   H2O + Phosphatidylglycerophosphate (didodecanoyl, n-C12:0) → Phosphatidylglycerol (didodecanoyl, n-C12:0) + Phosphate  (cytosol)
   Genes: WP_070178023.1

7. Phosphatidylserine syntase (n-C12:0), EC 2.7.8.8
   CDP-1,2-didodecanoylglycerol + L-Serine → CMP + H+ + Phosphatidylserine (didodecanoyl, n-C12:0)  (cytosol)
   Genes: WP_070177999.1

8. Phosphatidylserine decarboxylase (n-C12:0), EC 4.1.1.65
   H+ + Phosphatidylserine (didodecanoyl, n-C12:0) → CO2 + Phosphatidylethanolamine (didodecanoyl, n-C12:0)  (cytosol)
   Genes: WP_070177640.1

9. Phosphatidate phosphatase (n-C12:0)
   H2O + 1,2-didodecanoyl-sn-glycerol 3-phosphate → 1,2-Diacyl-sn-glycerol (didodecanoyl, n-C12:0) + Phosphate  (cytosol)

10. Diacylglycerol kinase (n-C12:0)
   1,2-Diacyl-sn-glycerol (didodecanoyl, n-C12:0) + ATP → ADP + H+ + 1,2-didodecanoyl-sn-glycerol 3-phosphate  (cytosol)
   Genes: WP_070176126.1

11. Acyl-(acyl carrier protein):phosphate acyltransferase (C14:0)
   H+ + Myristoyl-ACP (n-C14:0ACP) + Phosphate → Acyl carrier protein + Tetradecanoyl-phosphate (n-C14:0)  (cytosol)
   Genes: WP_018981476.1 and WP_070175048.1

12. Acyl-phosphate:glycerol-3-phosphate acyltransferase (C14:0)
   Glycerol 3-phosphate + Tetradecanoyl-phosphate (n-C14:0) → 1-tetradecanoyl-sn-glycerol 3-phosphate + H+ + Phosphate  (cytosol)
   Genes: WP_083271697.1

13. 1-tetradecanoyl-sn-glycerol 3-phosphate O-acyltransferase (n-C14:0), EC 2.3.1.51
   1-tetradecanoyl-sn-glycerol 3-phosphate + Myristoyl-ACP (n-C14:0ACP) → Acyl carrier protein + 1,2-ditetradecanoyl-sn-glycerol 3-phosphate  (cytosol)
   Genes: WP_070178286.1

14. CDP-diacylglycerol synthetase (n-C14:0), EC 2.7.7.41
   CTP + H+ + 1,2-ditetradecanoyl-sn-glycerol 3-phosphate → CDP-1,2-ditetradecanoylglycerol + Diphosphate  (cytosol)
   Genes: WP_070177163.1

15. Phosphatidylglycerol synthase (n-C14:0)
   CDP-1,2-ditetradecanoylglycerol + Glycerol 3-phosphate → CMP + H+ + Phosphatidylglycerophosphate (ditetradecanoyl, n-C14:0)  (cytosol)
   Genes: WP_070176159.1

16. Phosphatidylglycerol phosphate phosphatase (n-C14:0)
   H2O + Phosphatidylglycerophosphate (ditetradecanoyl, n-C14:0) → Phosphatidylglycerol (ditetradecanoyl, n-C14:0) + Phosphate  (cytosol)
   Genes: WP_070178023.1

17. Phosphatidylserine syntase (n-C14:0)
   CDP-1,2-ditetradecanoylglycerol + L-Serine → CMP + H+ + Phosphatidylserine (ditetradecanoyl, n-C14:0)  (cytosol)

18. Phosphatidylserine decarboxylase (n-C14:0)
   H+ + Phosphatidylserine (ditetradecanoyl, n-C14:0) → CO2 + Phosphatidylethanolamine (ditetradecanoyl, n-C14:0)  (cytosol)
   Genes: WP_070177640.1

19. Phosphatidate phosphatase (n-C14:0)
   H2O + 1,2-ditetradecanoyl-sn-glycerol 3-phosphate → 1,2-Diacyl-sn-glycerol (ditetradecanoyl, n-C14:0) + Phosphate  (cytosol)

20. Diacylglycerol kinase (n-C14:0)
   1,2-Diacyl-sn-glycerol (ditetradecanoyl, n-C14:0) + ATP → ADP + H+ + 1,2-ditetradecanoyl-sn-glycerol 3-phosphate  (cytosol)
   Genes: WP_070176126.1

21. Acyl-(acyl carrier protein):phosphate acyltransferase (C14:1)
   H+ + Phosphate + Cis-tetradec-7-enoyl-[acyl-carrier protein] (n-C14:1) → Acyl carrier protein + Tetradecanoyl-phosphate (n-C14:1)  (cytosol)
   Genes: WP_018981476.1 and WP_070175048.1

22. Acyl-phosphate:glycerol-3-phosphate acyltransferase (C14:1)
   Glycerol 3-phosphate + Tetradecanoyl-phosphate (n-C14:1) → 1-tetradec-7-enoyl-sn-glycerol 3-phosphate + H+ + Phosphate  (cytosol)
   Genes: WP_083271697.1

23. 1-tetradec-7-enoyl-sn-glycerol 3-phosphate O-acyltransferase (n-C14:1), EC 2.3.1.51
   1-tetradec-7-enoyl-sn-glycerol 3-phosphate + Cis-tetradec-7-enoyl-[acyl-carrier protein] (n-C14:1) → Acyl carrier protein + 1,2-ditetradec-7-enoyl-sn-glycerol 3-phosphate  (cytosol)
   Genes: WP_070178286.1

24. CDP-diacylglycerol synthetase (n-C14:1), EC 2.7.7.41
   CTP + H+ + 1,2-ditetradec-7-enoyl-sn-glycerol 3-phosphate → CDP-1,2-ditetradec-7-enoylglycerol + Diphosphate  (cytosol)
   Genes: WP_070177163.1

25. Phosphatidylglycerol synthase (n-C14:1)
   CDP-1,2-ditetradec-7-enoylglycerol + Glycerol 3-phosphate → CMP + H+ + Phosphatidylglycerophosphate (ditetradec-7-enoyl, n-C14:1)  (cytosol)
   Genes: WP_070176159.1

26. Phosphatidylglycerol phosphate phosphatase (n-C14:1)
   H2O + Phosphatidylglycerophosphate (ditetradec-7-enoyl, n-C14:1) → Phosphatidylglycerol (ditetradec-7-enoyl, n-C14:1) + Phosphate  (cytosol)
   Genes: WP_070178023.1

27. Phosphatidylserine syntase (n-C14:1)
   CDP-1,2-ditetradec-7-enoylglycerol + L-Serine → CMP + H+ + Phosphatidylserine (ditetradec-7-enoyl, n-C14:1)  (cytosol)

28. Phosphatidylserine decarboxylase (n-C14:1)
   H+ + Phosphatidylserine (ditetradec-7-enoyl, n-C14:1) → CO2 + Phosphatidylethanolamine (ditetradec-7-enoyl, n-C14:1)  (cytosol)
   Genes: WP_070177640.1

29. Phosphatidate phosphatase (n-C14:1)
   H2O + 1,2-ditetradec-7-enoyl-sn-glycerol 3-phosphate → 1,2-Diacyl-sn-glycerol (ditetradec-7-enoyl, n-C14:1) + Phosphate  (cytosol)

30. Diacylglycerol kinase (n-C14:1)
   1,2-Diacyl-sn-glycerol (ditetradec-7-enoyl, n-C14:1) + ATP → ADP + H+ + 1,2-ditetradec-7-enoyl-sn-glycerol 3-phosphate  (cytosol)
   Genes: WP_070176126.1

31. Acyl-(acyl carrier protein):phosphate acyltransferase (C16:0)
   H+ + Palmitoyl-ACP (n-C16:0ACP) + Phosphate → Acyl carrier protein + Hexadecanoyl-phosphate (n-C16:0)  (cytosol)
   Genes: WP_018981476.1 and WP_070175048.1

32. Acyl-phosphate:glycerol-3-phosphate acyltransferase (C16:0)
   Glycerol 3-phosphate + Hexadecanoyl-phosphate (n-C16:0) → 1-hexadecanoyl-sn-glycerol 3-phosphate + H+ + Phosphate  (cytosol)
   Genes: WP_083271697.1

33. 1-hexadecanoyl-sn-glycerol 3-phosphate O-acyltransferase (n-C16:0), EC 2.3.1.51
   1-hexadecanoyl-sn-glycerol 3-phosphate + Palmitoyl-ACP (n-C16:0ACP) → Acyl carrier protein + 1,2-dihexadecanoyl-sn-glycerol 3-phosphate  (cytosol)
   Genes: WP_070178286.1

34. CDP-diacylglycerol synthetase (n-C16:0), EC 2.7.7.41
   CTP + H+ + 1,2-dihexadecanoyl-sn-glycerol 3-phosphate → CDP-1,2-dihexadecanoylglycerol + Diphosphate  (cytosol)
   Genes: WP_070177163.1

35. CDPPT160
   CDP-1,2-dihexadecanoylglycerol + Myo-Inositol → CMP + H+ + Phosphatidyl 1D myo inositol  (cytosol)

36. Phosphatidylglycerol synthase (n-C16:0), EC 2.7.8.5
   CDP-1,2-dihexadecanoylglycerol + Glycerol 3-phosphate → CMP + H+ + Phosphatidylglycerophosphate (dihexadecanoyl, n-C16:0)  (cytosol)
   Genes: WP_070176159.1

37. Phosphatidylglycerol phosphate phosphatase (n-C16:0), EC 3.1.3.27
   H2O + Phosphatidylglycerophosphate (dihexadecanoyl, n-C16:0) → Phosphatidylglycerol (dihexadecanoyl, n-C16:0) + Phosphate  (cytosol)
   Genes: WP_070178023.1

38. Phosphatidylserine syntase (n-C16:0), EC 2.7.8.8
   CDP-1,2-dihexadecanoylglycerol + L-Serine → CMP + H+ + Phosphatidylserine (dihexadecanoyl, n-C16:0)  (cytosol)
   Genes: WP_070177999.1

39. Phosphatidylserine decarboxylase (n-C16:0), EC 4.1.1.65
   H+ + Phosphatidylserine (dihexadecanoyl, n-C16:0) → CO2 + Phosphatidylethanolamine (dihexadecanoyl, n-C16:0)  (cytosol)
   Genes: WP_070177640.1

40. Acyl-(acyl carrier protein):phosphate acyltransferase (C16:1)
   H+ + Cis-hexadec-9-enoyl-[acyl-carrier protein] (n-C16:1) + Phosphate → Acyl carrier protein + Hexadecanoyl-phosphate (n-C16:1)  (cytosol)
   Genes: WP_018981476.1 and WP_070175048.1

41. Acyl-phosphate:glycerol-3-phosphate acyltransferase (C16:1)
   Glycerol 3-phosphate + Hexadecanoyl-phosphate (n-C16:1) → 1-hexadec-9-enoyl-sn-glycerol 3-phosphate + H+ + Phosphate  (cytosol)
   Genes: WP_083271697.1

42. 1-hexadec-7-enoyl-sn-glycerol 3-phosphate O-acyltransferase (n-C16:1), EC 2.3.1.51
   1-hexadec-9-enoyl-sn-glycerol 3-phosphate + Cis-hexadec-9-enoyl-[acyl-carrier protein] (n-C16:1) → Acyl carrier protein + 1,2-dihexadec-9-enoyl-sn-glycerol 3-phosphate  (cytosol)
   Genes: WP_070178286.1

43. CDP-diacylglycerol synthetase (n-C16:1), EC 2.7.7.41
   CTP + H+ + 1,2-dihexadec-9-enoyl-sn-glycerol 3-phosphate → CDP-1,2-dihexadec-9-enoylglycerol + Diphosphate  (cytosol)
   Genes: WP_070177163.1

44. Phosphatidylglycerol synthase (n-C16:1), EC 2.7.8.5
   CDP-1,2-dihexadec-9-enoylglycerol + Glycerol 3-phosphate → CMP + H+ + Phosphatidylglycerophosphate (dihexadec-9-enoyl, n-C16:1)  (cytosol)
   Genes: WP_070176159.1

45. Phosphatidylglycerol phosphate phosphatase (n-C16:1), EC 3.1.3.27
   H2O + Phosphatidylglycerophosphate (dihexadec-9-enoyl, n-C16:1) → Phosphatidylglycerol (dihexadec-9-enoyl, n-C16:1) + Phosphate  (cytosol)
   Genes: WP_070178023.1

46. Phosphatidylserine syntase (n-C16:1), EC 2.7.8.8
   CDP-1,2-dihexadec-9-enoylglycerol + L-Serine → CMP + H+ + Phosphatidylserine (dihexadec-9-enoyl, n-C16:1)  (cytosol)
   Genes: WP_070177999.1

47. Phosphatidylserine decarboxylase (n-C16:1), EC 4.1.1.65
   H+ + Phosphatidylserine (dihexadec-9-enoyl, n-C16:1) → CO2 + Phosphatidylethanolamine (dihexadec-9enoyl, n-C16:1)  (cytosol)
   Genes: WP_070177640.1

48. Phosphatidate phosphatase (n-C16:1)
   H2O + 1,2-dihexadec-9-enoyl-sn-glycerol 3-phosphate → 1,2-Diacyl-sn-glycerol (dihexadec-9-enoyl, n-C16:1) + Phosphate  (cytosol)

49. Diacylglycerol kinase (n-C16:1)
   1,2-Diacyl-sn-glycerol (dihexadec-9-enoyl, n-C16:1) + ATP → ADP + H+ + 1,2-dihexadec-9-enoyl-sn-glycerol 3-phosphate  (cytosol)
   Genes: WP_070176126.1

50. Acyl-(acyl carrier protein):phosphate acyltransferase (C18:0)
   H+ + Octadecanoyl-ACP (n-C18:0ACP) + Phosphate → Acyl carrier protein + Octadecanoyl-phosphate (n-C18:0)  (cytosol)
   Genes: WP_018981476.1 and WP_070175048.1

51. Acyl-phosphate:glycerol-3-phosphate acyltransferase (C18:0)
   Glycerol 3-phosphate + Octadecanoyl-phosphate (n-C18:0) → 1-octadecanoyl-sn-glycerol 3-phosphate + H+ + Phosphate  (cytosol)
   Genes: WP_083271697.1

52. 1-octadecanoyl-sn-glycerol 3-phosphate O-acyltransferase (n-C18:0), EC 2.3.1.51
   1-octadecanoyl-sn-glycerol 3-phosphate + Octadecanoyl-ACP (n-C18:0ACP) → Acyl carrier protein + 1,2-dioctadecanoyl-sn-glycerol 3-phosphate  (cytosol)
   Genes: WP_070178286.1

53. CDP-diacylglycerol synthetase (n-C18:0), EC 2.7.7.41
   CTP + H+ + 1,2-dioctadecanoyl-sn-glycerol 3-phosphate → CDP-1,2-dioctadecanoylglycerol + Diphosphate  (cytosol)
   Genes: WP_070177163.1

54. Phosphatidylglycerol synthase (n-C18:0), EC 2.7.8.5
   CDP-1,2-dioctadecanoylglycerol + Glycerol 3-phosphate → CMP + H+ + Phosphatidylglycerophosphate (dioctadecanoyl, n-C18:0)  (cytosol)
   Genes: WP_070176159.1

55. Phosphatidylglycerol phosphate phosphatase (n-C18:0), EC 3.1.3.27
   H2O + Phosphatidylglycerophosphate (dioctadecanoyl, n-C18:0) → Phosphatidylglycerol (dioctadecanoyl, n-C18:0) + Phosphate  (cytosol)
   Genes: WP_070178023.1

56. Phosphatidylserine syntase (n-C18:0), EC 2.7.8.8
   CDP-1,2-dioctadecanoylglycerol + L-Serine → CMP + H+ + Phosphatidylserine (dioctadecanoyl, n-C18:0)  (cytosol)
   Genes: WP_070177999.1

57. Phosphatidylserine decarboxylase (n-C18:0), EC 4.1.1.65
   H+ + Phosphatidylserine (dioctadecanoyl, n-C18:0) → CO2 + Phosphatidylethanolamine (dioctadecanoyl, n-C18:0)  (cytosol)
   Genes: WP_070177640.1

58. Phosphatidate phosphatase (n-C18:0)
   H2O + 1,2-dioctadecanoyl-sn-glycerol 3-phosphate → 1,2-Diacyl-sn-glycerol (dioctadecanoyl, n-C18:0) + Phosphate  (cytosol)

59. Diacylglycerol kinase (n-C18:0)
   1,2-Diacyl-sn-glycerol (dioctadecanoyl, n-C18:0) + ATP → ADP + H+ + 1,2-dioctadecanoyl-sn-glycerol 3-phosphate  (cytosol)
   Genes: WP_070176126.1

60. Acyl-(acyl carrier protein):phosphate acyltransferase (C18:1)
   H+ + Cis-octadec-11-enoyl-[acyl-carrier protein] (n-C18:1) + Phosphate → Acyl carrier protein + Octadecanoyl-phosphate (n-C18:1)  (cytosol)
   Genes: WP_018981476.1 and WP_070175048.1

61. Acyl-phosphate:glycerol-3-phosphate acyltransferase (C18:1)
   Glycerol 3-phosphate + Octadecanoyl-phosphate (n-C18:1) → 1-octadec-11-enoyl-sn-glycerol 3-phosphate + H+ + Phosphate  (cytosol)
   Genes: WP_083271697.1

62. 1-octadec-7-enoyl-sn-glycerol 3-phosphate O-acyltransferase (n-C18:1), EC 2.3.1.51
   1-octadec-11-enoyl-sn-glycerol 3-phosphate + Cis-octadec-11-enoyl-[acyl-carrier protein] (n-C18:1) → Acyl carrier protein + 1,2-dioctadec-11-enoyl-sn-glycerol 3-phosphate  (cytosol)
   Genes: WP_070178286.1

63. CDP-diacylglycerol synthetase (n-C18:1), EC 2.7.7.41
   CTP + H+ + 1,2-dioctadec-11-enoyl-sn-glycerol 3-phosphate → CDP-1,2-dioctadec-11-enoylglycerol + Diphosphate  (cytosol)
   Genes: WP_070177163.1

64. Phosphatidylglycerol synthase (n-C18:1), EC 2.7.8.5
   CDP-1,2-dioctadec-11-enoylglycerol + Glycerol 3-phosphate → CMP + H+ + Phosphatidylglycerophosphate (dioctadec-11-enoyl, n-C18:1)  (cytosol)
   Genes: WP_070176159.1

65. Phosphatidylglycerol phosphate phosphatase (n-C18:1), EC 3.1.3.27
   H2O + Phosphatidylglycerophosphate (dioctadec-11-enoyl, n-C18:1) → Phosphatidylglycerol (dioctadec-11-enoyl, n-C18:1) + Phosphate  (cytosol)
   Genes: WP_070178023.1

66. Phosphatidylserine syntase (n-C18:1), EC 2.7.8.8
   CDP-1,2-dioctadec-11-enoylglycerol + L-Serine → CMP + H+ + Phosphatidylserine (dioctadec-11-enoyl, n-C18:1)  (cytosol)
   Genes: WP_070177999.1

67. Phosphatidylserine decarboxylase (n-C18:1), EC 4.1.1.65
   H+ + Phosphatidylserine (dioctadec-11-enoyl, n-C18:1) → CO2 + Phosphatidylethanolamine (dioctadec-11-enoyl, n-C18:1)  (cytosol)
   Genes: WP_070177640.1

68. Phosphatidate phosphatase (n-C18:1)
   H2O + 1,2-dioctadec-11-enoyl-sn-glycerol 3-phosphate → 1,2-Diacyl-sn-glycerol (dioctadec-11-enoyl, n-C18:1) + Phosphate  (cytosol)

69. Diacylglycerol kinase (n-C18:1)
   1,2-Diacyl-sn-glycerol (dioctadec-11-enoyl, n-C18:1) + ATP → ADP + H+ + 1,2-dioctadec-11-enoyl-sn-glycerol 3-phosphate  (cytosol)
   Genes: WP_070176126.1

70. Aldose reductase (acetol)
   Acetol + H+ + NADH → (R)-Propane-1,2-diol + NAD+  (cytosol)
   Genes: WP_070178660.1

71. Diacylglycerol kinase (n-C16:0), EC 2.7.1.107
   1,2-Diacyl-sn-glycerol (dihexadecanoyl, n-C16:0) + ATP → ADP + H+ + 1,2-dihexadecanoyl-sn-glycerol 3-phosphate  (cytosol)
   Genes: WP_070176126.1

72. Glycerophosphodiester phosphodiesterase (Glycerophosphocholine), EC 3.1.4.46
   Sn-Glycero-3-phosphocholine + H2O → Choline + Glycerol 3-phosphate + H+  (periplasm)
   Genes: WP_070174945.1

73. Glycerophosphodiester phosphodiesterase (Glycerophosphoinositol), EC 3.1.4.44
   Sn-Glycero-3-phospho-1-inositol + H2O → Glycerol 3-phosphate + H+ + Myo-Inositol  (periplasm)
   Genes: WP_070174945.1

74. Lysophospholipase L2 (2-acylglycerophosphotidate, n-C12:0), EC 3.1.1.5
   2-dodecanoyl-sn-glycerol 3-phosphate + H2O → Dodecanoate (n-C12:0) + Glycerol 3-phosphate + 2 H+  (cytosol)
   Genes: WP_070177630.1

75. 2-acyl-glycerophospho-ethanolamine acyltransferase (n-C12:0)
   2-Acyl-sn-glycero-3-phosphoethanolamine (n-C12:0) + ATP + Dodecanoate (n-C12:0) → AMP + Phosphatidylethanolamine (didodecanoyl, n-C12:0) + Diphosphate  (cytosol)
   Genes: WP_070175503.1 or WP_070177400.1

76. 2-acyl-glycerophospho-glycerol acyltransferase (n-C12:0)
   2-Acyl-sn-glycero-3-phosphoglycerol (n-C12:0) + ATP + Dodecanoate (n-C12:0) → AMP + Phosphatidylglycerol (didodecanoyl, n-C12:0) + Diphosphate  (cytosol)
   Genes: WP_070175503.1 or WP_070177400.1

77. Glycerol-3-phosphate acyltransferase (C12:0), EC 2.3.1.15
   Dodecanoyl-ACP (n-C12:0ACP) + Glycerol 3-phosphate → 1-dodecanoyl-sn-glycerol 3-phosphate + Acyl carrier protein  (cytosol)
   Genes: WP_070177374.1 or (WP_018981476.1 and WP_070177374.1)

78. Glycerol-3-phosphate acyltransferase (C14:0), EC 2.3.1.15
   Glycerol 3-phosphate + Myristoyl-ACP (n-C14:0ACP) → 1-tetradecanoyl-sn-glycerol 3-phosphate + Acyl carrier protein  (cytosol)
   Genes: WP_070177374.1 or (WP_018981476.1 and WP_070177374.1)

79. Glycerol-3-phosphate acyltransferase (C14:1), EC 2.3.1.15
   Glycerol 3-phosphate + Cis-tetradec-7-enoyl-[acyl-carrier protein] (n-C14:1) → 1-tetradec-7-enoyl-sn-glycerol 3-phosphate + Acyl carrier protein  (cytosol)
   Genes: WP_070177374.1 or (WP_018981476.1 and WP_070177374.1)

80. Glycerol-3-phosphate acyltransferase (C16:0), EC 2.3.1.15
   Glycerol 3-phosphate + Palmitoyl-ACP (n-C16:0ACP) → 1-hexadecanoyl-sn-glycerol 3-phosphate + Acyl carrier protein  (cytosol)
   Genes: WP_070177374.1 or (WP_018981476.1 and WP_070177374.1)

81. Glycerol-3-phosphate acyltransferase (C16:1), EC 2.3.1.15
   Glycerol 3-phosphate + Cis-hexadec-9-enoyl-[acyl-carrier protein] (n-C16:1) → 1-hexadec-9-enoyl-sn-glycerol 3-phosphate + Acyl carrier protein  (cytosol)
   Genes: WP_070177374.1 or (WP_018981476.1 and WP_070177374.1)

82. Glycerol-3-phosphate acyltransferase (C18:0), EC 2.3.1.15
   Glycerol 3-phosphate + Octadecanoyl-ACP (n-C18:0ACP) → 1-octadecanoyl-sn-glycerol 3-phosphate + Acyl carrier protein  (cytosol)
   Genes: WP_070177374.1 or (WP_018981476.1 and WP_070177374.1)

83. Glycerol-3-phosphate acyltransferase (C18:1), EC 2.3.1.15
   Glycerol 3-phosphate + Cis-octadec-11-enoyl-[acyl-carrier protein] (n-C18:1) → 1-octadec-11-enoyl-sn-glycerol 3-phosphate + Acyl carrier protein  (cytosol)
   Genes: WP_070177374.1 or (WP_018981476.1 and WP_070177374.1)

84. Glycerol-3-phosphate dehydrogenase (NAD), EC 1.1.1.94
   Glycerol 3-phosphate + NAD+ ⇌ Dihydroxyacetone phosphate + H+ + NADH  (cytosol)
   Genes: WP_083271644.1

85. Glycerol-3-phosphate dehydrogenase (NADP), EC 1.1.1.94
   Dihydroxyacetone phosphate + H+ + NADPH → Glycerol 3-phosphate + NADP+  (cytosol)
   Genes: WP_070177632.1

86. Lysophospholipase L2 (2-acylglycerophosphotidate, n-C14:0), EC 3.1.1.5
   2-tetradecanoyl-sn-glycerol 3-phosphate + H2O → Glycerol 3-phosphate + 2 H+ + Tetradecanoate (n-C14:0)  (cytosol)
   Genes: WP_070177630.1

87. 2-acyl-glycerophospho-ethanolamine acyltransferase (n-C14:0)
   2-Acyl-sn-glycero-3-phosphoethanolamine (n-C14:0) + ATP + Tetradecanoate (n-C14:0) → AMP + Phosphatidylethanolamine (ditetradecanoyl, n-C14:0) + Diphosphate  (cytosol)
   Genes: WP_070175503.1 or WP_070177400.1

88. 2-acyl-glycerophospho-glycerol acyltransferase (n-C14:0)
   2-Acyl-sn-glycero-3-phosphoglycerol (n-C14:0) + ATP + Tetradecanoate (n-C14:0) → AMP + Phosphatidylglycerol (ditetradecanoyl, n-C14:0) + Diphosphate  (cytosol)
   Genes: WP_070175503.1 or WP_070177400.1

89. Lysophospholipase L2 (2-acylglycerophosphotidate, n-C14:1), EC 3.1.1.5
   2-tetradec-7-enoyl-sn-glycerol 3-phosphate + H2O → Glycerol 3-phosphate + 2 H+ + Tetradecenoate (n-C14:1)  (cytosol)
   Genes: WP_070177630.1

90. 2-acyl-glycerophospho-ethanolamine acyltransferase (n-C14:1)
   2-Acyl-sn-glycero-3-phosphoethanolamine (n-C14:1) + ATP + Tetradecenoate (n-C14:1) → AMP + Phosphatidylethanolamine (ditetradec-7-enoyl, n-C14:1) + Diphosphate  (cytosol)
   Genes: WP_070175503.1 or WP_070177400.1

91. 2-acyl-glycerophospho-glycerol acyltransferase (n-C14:1)
   2-Acyl-sn-glycero-3-phosphoglycerol (n-C14:1) + ATP + Tetradecenoate (n-C14:1) → AMP + Phosphatidylglycerol (ditetradec-7-enoyl, n-C14:1) + Diphosphate  (cytosol)
   Genes: WP_070175503.1 or WP_070177400.1

92. Lysophospholipase L2 (2-acylglycerophosphotidate, n-C16:0), EC 3.1.1.5
   2-hexadecanoyl-sn-glycerol 3-phosphate + H2O → Glycerol 3-phosphate + 2 H+ + Hexadecanoate (n-C16:0)  (cytosol)
   Genes: WP_070177630.1

93. 2-acyl-glycerophospho-ethanolamine acyltransferase (n-C16:0), EC 2.3.1.40
   2-Acyl-sn-glycero-3-phosphoethanolamine (n-C16:0) + ATP + Hexadecanoate (n-C16:0) → AMP + Phosphatidylethanolamine (dihexadecanoyl, n-C16:0) + Diphosphate  (cytosol)
   Genes: WP_070175503.1 or WP_070177400.1

94. 2-acyl-glycerophospho-glycerol acyltransferase (n-C16:0)
   2-Acyl-sn-glycero-3-phosphoglycerol (n-C16:0) + ATP + Hexadecanoate (n-C16:0) → AMP + Phosphatidylglycerol (dihexadecanoyl, n-C16:0) + Diphosphate  (cytosol)
   Genes: WP_070175503.1 or WP_070177400.1

95. Lysophospholipase L2 (2-acylglycerophosphotidate, n-C16:1)
   2-hexadec-9-enoyl-sn-glycerol 3-phosphate + H2O → Glycerol 3-phosphate + 2 H+ + Hexadecenoate (n-C16:1)  (cytosol)
   Genes: WP_070177630.1

96. 2-acyl-glycerophospho-ethanolamine acyltransferase (n-C16:1)
   2-Acyl-sn-glycero-3-phosphoethanolamine (n-C16:1) + ATP + Hexadecenoate (n-C16:1) → AMP + Phosphatidylethanolamine (dihexadec-9enoyl, n-C16:1) + Diphosphate  (cytosol)
   Genes: WP_070175503.1 or WP_070177400.1

97. 2-acyl-glycerophospho-glycerol acyltransferase (n-C16:1)
   2-Acyl-sn-glycero-3-phosphoglycerol (n-C16:1) + ATP + Hexadecenoate (n-C16:1) → AMP + Phosphatidylglycerol (dihexadec-9-enoyl, n-C16:1) + Diphosphate  (cytosol)
   Genes: WP_070175503.1 or WP_070177400.1

98. Lysophospholipase L2 (2-acylglycerophosphotidate, n-C18:0), EC 3.1.1.5
   2-octadecanoyl-sn-glycerol 3-phosphate + H2O → Glycerol 3-phosphate + 2 H+ + Octadecanoate (n-C18:0)  (cytosol)
   Genes: WP_070177630.1

99. 2-acyl-glycerophospho-ethanolamine acyltransferase (n-C18:0), EC 2.3.1.40
   2-Acyl-sn-glycero-3-phosphoethanolamine (n-C18:0) + ATP + Octadecanoate (n-C18:0) → AMP + Phosphatidylethanolamine (dioctadecanoyl, n-C18:0) + Diphosphate  (cytosol)
   Genes: WP_070175503.1 or WP_070177400.1